Lipoprotein biosynthesis (N-acyl transfer) in Haematospirillum jordaniae

Class: Protein modification. Proteins placed by automatic annotation (unreviewed entries).

Member: apolipoprotein N-acyltransferase (EC 2.3.1.269). Genes: lnt (AY555_04175, A0A143DCQ9)
  N-terminal S-1,2-diacyl-sn-glyceryl-L-cysteinyl-[lipoprotein] + a glycerophospholipid = N-acyl-S-1,2-diacyl-sn-glyceryl-L-cysteinyl-[lipoprotein] + a 2-acyl-sn-glycero-3-phospholipid + H(+) [RHEA:48228]
